Organism: Secale cereale
Source: MapMan bin assignment (PLAZA 5.0)

Genes assigned to this bin (1):
- GWHGASIY009922

MapMan bin: Lipid metabolism > sphingolipid biosynthesis > serine C-palmitoyltransferase complex > small regulatory subunit ssSPT
Identifier: 5.4.1.3
Parent bin: Lipid metabolism > sphingolipid biosynthesis > serine C-palmitoyltransferase complex
